Lipoprotein biosynthesis (signal peptide cleavage) in Nibribacter ruber

Class: Protein modification. Proteins placed by automatic annotation (unreviewed entries).

Other members. Genes: lspA (GU926_12245, A0A6P1P1Z4)
